adenosine nucleotides degradation I in Ectocarpus crouaniorum
Subsystem of 16bestgem Ectocarpus crouaniorum 2c MALE, a genome-scale metabolic model of Ectocarpus crouaniorum. It holds 7 reactions and 24 genes.

1. AMP aminohydrolase (AMP-DEAMINASE-RXN)
   H+ + AMP + H2O → IMP + ammonium  (cytosol)
   Genes: (E_crouaniorum_2c_M_contig10_1340_1) or (E_crouaniorum_2c_M_contig10_1339_1)

2. IMP:NAD+ oxidoreductase (IMP-DEHYDROG-RXN)
   IMP + H2O + NAD+ ⇌ XMP + NADH + H+  (cytosol)
   Genes: (E_crouaniorum_2c_M_contig25_7673_1) or (E_crouaniorum_2c_M_contig30_9367_1) or (E_crouaniorum_2c_M_contig25_7673_1 and E_crouaniorum_2c_M_contig30_9367_1) or (E_crouaniorum_2c_M_contig13_2515_1) or (E_crouaniorum_2c_M_contig35_10584_1)

3. Xanthosine 5'-phosphate phosphohydrolase (XMPXAN-RXN)
   XMP + H2O → xanthosine + phosphate  (cytosol)
   Genes: (E_crouaniorum_2c_M_contig20_5811_1) or (E_crouaniorum_2c_M_contig18_4281_1) or (E_crouaniorum_2c_M_contig86_17173_1) or (E_crouaniorum_2c_M_contig1_509_1) or (E_crouaniorum_2c_M_contig14_2689_1) or (E_crouaniorum_2c_M_contig6_15572_1) or (E_crouaniorum_2c_M_contig7_16485_1) or (E_crouaniorum_2c_M_contig51_14555_1 and E_crouaniorum_2c_M_contig1_392_1) or (E_crouaniorum_2c_M_contig31_9678_1) or (E_crouaniorum_2c_M_contig65_15984_1)

4. purine nucleosidase (RXN0-363)
   xanthosine + H2O → D-ribofuranose + xanthine  (cytosol)
   Genes: (E_crouaniorum_2c_M_contig1_416_1) or (E_crouaniorum_2c_M_contig16_3366_1) or (E_crouaniorum_2c_M_contig9_17231_1)

5. xanthine:NAD+ oxidoreductase (RXN0-901)
   xanthine + NAD+ + H2O ⇌ urate + NADH + H+  (cytosol)
   Genes: (E_crouaniorum_2c_M_contig12_2197_1) or (E_crouaniorum_2c_M_contig12_2199_1 and E_crouaniorum_2c_M_contig12_2198_1) or (E_crouaniorum_2c_M_contig4_11960_1)

6. Inosine 5'-monophosphate phosphohydrolase (RXN-7607)
   IMP + H2O → inosine + phosphate  (cytosol)
   Genes: (E_crouaniorum_2c_M_contig65_15984_1) or (E_crouaniorum_2c_M_contig20_5811_1) or (E_crouaniorum_2c_M_contig6_15572_1) or (E_crouaniorum_2c_M_contig1_509_1) or (E_crouaniorum_2c_M_contig18_4281_1) or (E_crouaniorum_2c_M_contig86_17173_1) or (E_crouaniorum_2c_M_contig14_2689_1) or (E_crouaniorum_2c_M_contig7_16485_1) or (E_crouaniorum_2c_M_contig51_14555_1 and E_crouaniorum_2c_M_contig1_392_1) or (E_crouaniorum_2c_M_contig31_9678_1)

7. Xanthine:NAD+ oxidoreductase (RXN-7682)
   hypoxanthine + NAD+ + H2O → xanthine + NADH + H+  (cytosol)
   Genes: (E_crouaniorum_2c_M_contig12_2199_1 and E_crouaniorum_2c_M_contig12_2198_1) or (E_crouaniorum_2c_M_contig12_2197_1) or (E_crouaniorum_2c_M_contig4_11960_1)

Genes: E_crouaniorum_2c_M_contig10_1340_1, E_crouaniorum_2c_M_contig10_1339_1, E_crouaniorum_2c_M_contig25_7673_1, E_crouaniorum_2c_M_contig30_9367_1, E_crouaniorum_2c_M_contig13_2515_1, E_crouaniorum_2c_M_contig35_10584_1, E_crouaniorum_2c_M_contig65_15984_1, E_crouaniorum_2c_M_contig20_5811_1, E_crouaniorum_2c_M_contig6_15572_1, E_crouaniorum_2c_M_contig1_509_1, E_crouaniorum_2c_M_contig18_4281_1, E_crouaniorum_2c_M_contig86_17173_1, E_crouaniorum_2c_M_contig14_2689_1, E_crouaniorum_2c_M_contig7_16485_1, E_crouaniorum_2c_M_contig51_14555_1, E_crouaniorum_2c_M_contig1_392_1, E_crouaniorum_2c_M_contig31_9678_1, E_crouaniorum_2c_M_contig12_2199_1, E_crouaniorum_2c_M_contig12_2198_1, E_crouaniorum_2c_M_contig12_2197_1, E_crouaniorum_2c_M_contig4_11960_1, E_crouaniorum_2c_M_contig1_416_1, E_crouaniorum_2c_M_contig16_3366_1, E_crouaniorum_2c_M_contig9_17231_1